Phosphatidylserine biosynthesis in Amphiprion percula

Class: Phospholipid metabolism. Proteins placed by automatic annotation (unreviewed entries).

Member: L-serine-phosphatidylethanolamine phosphatidyltransferase (EC 2.7.8.29). Genes: ENSAPEG00000009806.1 (A0A3P8SNS5), ENSAPEG00000012052.1 (A0A3P8SXF1)
  a 1,2-diacyl-sn-glycero-3-phosphoethanolamine + L-serine = a 1,2-diacyl-sn-glycero-3-phospho-L-serine + ethanolamine [RHEA:27606]
Member: L-serine-phosphatidylethanolamine phosphatidyltransferase (EC 2.7.8.29). Genes: ENSAPEG00000005973.1 (A0A3P8S8B8)
  a 1,2-diacyl-sn-glycero-3-phosphoethanolamine + L-serine = a 1,2-diacyl-sn-glycero-3-phospho-L-serine + ethanolamine [RHEA:27606]
  1-octadecanoyl-2-(9Z-octadecenoyl)-sn-glycero-3-phosphoethanolamine + L-serine = 1-octadecanoyl-2-(9Z-octadecenoyl)-sn-glycero-3-phospho-L-serine + ethanolamine [RHEA:40795]
  1-(1Z-octadecenyl)-2-(4Z,7Z,10Z,13Z,16Z,19Z-docosahexaenoyl)-sn-glycero-3-phosphoethanolamine + L-serine = 1-(1Z-octadecenyl)-2-(4Z,7Z,10Z,13Z,16Z,19Z-docosahexaenoyl)-sn-glycero-3-phospho-L-serine + ethanolamine [RHEA:41496]
  1-octadecanoyl-2-(5Z,8Z,11Z,14Z)-eicosatetraenoyl-sn-glycero-3-phosphoethanolamine + L-serine = 1-octadecanoyl-2-(5Z,8Z,11Z,14Z)-eicosatetraenoyl-sn-glycero-3-phosphoserine + ethanolamine [RHEA:41500]
  1-hexadecanoyl-2-(9Z-octadecenoyl)-sn-glycero-3-phosphoethanolamine + L-serine = 1-hexadecanoyl-2-(9Z-octadecenoyl)-sn-glycero-3-phospho-L-serine + ethanolamine [RHEA:41484]
  1-octadecanoyl-2-(4Z,7Z,10Z,13Z,16Z,19Z-docosahexaenoyl)-sn-glycero-3-phosphoethanolamine + L-serine = 1-octadecanoyl-2-(4Z,7Z,10Z,13Z,16Z,19Z-docosahexaenoyl)-sn-glycero-3-phosphoserine + ethanolamine [RHEA:41492]
  1-(1Z-octadecenyl)-2-(9Z-octadecenoyl)-sn-glycero-3-phosphoethanolamine + L-serine = 1-(1Z-octadecenyl)-2-(9Z-octadecenoyl)-sn-glycero-3-phospho-L-serine + ethanolamine [RHEA:41600]
  1-(1Z-octadecenyl)-2-(5Z,8Z,11Z,14Z- eicosatetraenoyl)-sn-glycero-3-phosphoethanolamine + L-serine = 1-(1Z-octadecenyl)-2-(5Z,8Z,11Z,14Z-eicosatetraenoyl)-sn-glycero-3-phospho-L-serine + ethanolamine [RHEA:41604]
  1-hexadecanoyl-2-(4Z,7Z,10Z,13Z,16Z,19Z-docosahexaenoyl)-sn-glycero-3-phosphoethanolamine + L-serine = 1-hexadecanoyl-2-(4Z,7Z,10Z,13Z,16Z,19Z-docosahexaenoyl)-sn-glycero-3-phosphoserine + ethanolamine [RHEA:41488]
